Protein biosynthesis > ribosome biogenesis > large ribosomal subunit (LSU)
Medicago truncatula, MapMan bin assignment (PLAZA 5.0)

Identifier: 17.1.2
Parent bin: Protein biosynthesis > ribosome biogenesis
Child terms with annotated genes: Protein biosynthesis > ribosome biogenesis > large ribosomal subunit (LSU) > LSU proteome (132); Protein biosynthesis > ribosome biogenesis > large ribosomal subunit (LSU) > LSU processome (52)

Protein biosynthesis > ribosome biogenesis > large ribosomal subunit (LSU) > LSU proteome (132):
Medtr0024s0220, Medtr0147s0070, Medtr0199s0040, Medtr0227s0020, Medtr0699s0010, Medtr0699s0020, Medtr1g013070, Medtr1g022165, Medtr1g022385, Medtr1g023590, Medtr1g026090, Medtr1g045410, Medtr1g059690, Medtr1g060600, Medtr1g064500, Medtr1g066990, Medtr1g067490, Medtr1g069585, Medtr1g069905, Medtr1g075720, Medtr1g083430, Medtr1g083460, Medtr1g087910, Medtr1g088450, Medtr1g098540,
Medtr1g100960, Medtr1g105880, Medtr1g115545, Medtr2g006170, Medtr2g008180, Medtr2g012450, Medtr2g014220, Medtr2g018680, Medtr2g019720, Medtr2g035930, Medtr2g038250, Medtr2g066750, Medtr2g084925, Medtr2g085085, Medtr2g086500, Medtr2g090910, Medtr2g094300, Medtr2g096340, Medtr2g098000, Medtr2g100410, Medtr2g101900, Medtr3g007690, Medtr3g007700, Medtr3g046320, Medtr3g062600,
Medtr3g070930, Medtr3g077050, Medtr3g078653, Medtr3g085490, Medtr3g092130, Medtr3g092600, Medtr3g093110, Medtr3g094230, Medtr3g094570, Medtr3g094860, Medtr3g106310, Medtr3g108280, Medtr3g118030, Medtr4g008160, Medtr4g055270, Medtr4g059400, Medtr4g062410, Medtr4g063060, Medtr4g068040, Medtr4g072410, Medtr4g074260, Medtr4g080740, Medtr4g094308, Medtr4g094398, Medtr4g099160,
Medtr4g103340, Medtr4g119380, Medtr4g120770, Medtr4g121870, Medtr4g121877, Medtr4g126220, Medtr5g012930, Medtr5g015570, Medtr5g021800, Medtr5g025120, Medtr5g026750, Medtr5g033090, Medtr5g040570, Medtr5g068780, Medtr5g081705, Medtr5g082180, Medtr5g083790, Medtr5g088740, Medtr5g091120, Medtr5g091135, Medtr5g096540, Medtr5g098090, Medtr6g053730, Medtr6g091630, Medtr7g007920,
Medtr7g010150, Medtr7g021030, Medtr7g023260, Medtr7g027235, Medtr7g053180, Medtr7g057770, Medtr7g059170, Medtr7g076940, Medtr7g080090, Medtr7g098290, Medtr7g100280, Medtr7g105080, Medtr7g107420, Medtr7g108805, Medtr7g108955, Medtr7g111590, Medtr7g112770, Medtr7g112880, Medtr7g118060, Medtr8g007485, Medtr8g015570, Medtr8g024350, Medtr8g028125, Medtr8g046140, Medtr8g069460,
Medtr8g079485, Medtr8g080460, Medtr8g085740, Medtr8g089790, Medtr8g091910, Medtr8g101980, Medtr8g467460

Protein biosynthesis > ribosome biogenesis > large ribosomal subunit (LSU) > LSU processome (52):
Medtr1g054300, Medtr7g100040, Medtr2g008870, Medtr4g119340, Medtr8g018890, Medtr1g077160, Medtr2g007780, Medtr7g016970, Medtr3g460700, Medtr2g078050, Medtr8g075400, Medtr1g088670, Medtr2g079510, Medtr4g050490, Medtr8g018150, Medtr4g127330, Medtr4g075050, Medtr5g083780, Medtr1g061160, Medtr2g006020, Medtr1g063190, Medtr2g078290, Medtr7g070240, Medtr1g108290, Medtr5g028350,
Medtr5g061270, Medtr3g088865, Medtr5g091890, Medtr8g054430, Medtr4g020470, Medtr1g110560, Medtr0508s0010, Medtr1g009770, Medtr6g085170, Medtr5g019130, Medtr6g033410, Medtr8g010330, Medtr4g103760, Medtr7g106650, Medtr4g107030, Medtr8g023820, Medtr3g064880, Medtr1g047010, Medtr6g065670, Medtr1g048030, Medtr8g098940, Medtr7g099170, Medtr1g080390, Medtr7g069390, Medtr1g034785,
Medtr4g081850, Medtr4g119670
